Fatty acid metabolism in Podarcis muralis

Class: Lipid metabolism. Proteins placed by automatic annotation (unreviewed entries).

Member: palmitoyl-CoA hydrolase (EC 3.1.2.2). Genes: ACOT11 (A0A670I5X4)
  hexadecanoyl-CoA + H2O = hexadecanoate + CoA + H(+) [RHEA:16645]
  tetradecanoyl-CoA + H2O = tetradecanoate + CoA + H(+) [RHEA:40119]
  dodecanoyl-CoA + H2O = dodecanoate + CoA + H(+) [RHEA:30135]
  butanoyl-CoA + H2O = butanoate + CoA + H(+) [RHEA:40111]
Member. Genes: ACOT11 (A0A670I5V1), ACOT12 (A0A670J3J2)
  butanoyl-CoA + H2O = butanoate + CoA + H(+) [RHEA:40111]
Other members. Genes: LOC114599632 (A0A670IVJ9)
